CDP-diacylglycerol biosynthesis in Caulobacter zeae

Class: Phospholipid metabolism. Proteins placed by automatic annotation (unreviewed entries).

Sub-pathway: CDP-diacylglycerol from sn-glycerol 3-phosphate
Step 3 of 3: phosphatidate cytidylyltransferase (EC 2.7.7.41). Genes: SGCZBJ_23130 (A0A2N5CZQ4)
  a 1,2-diacyl-sn-glycero-3-phosphate + CTP + H(+) = a CDP-1,2-diacyl-sn-glycerol + diphosphate [RHEA:16229]
